A KEGG organism pathway
Organism: Myroides albus (Prokaryotes > Bacteria > Bacteroidota > Myroides)
Genes are placed on KEGG's reference pathway by orthology. The organism may not use every step.

Genes:
- NWE55_15330: endonuclease III [K10773; EC 3.2.2.-, 4.2.99.18]
- ung (NWE55_15425): uracil-DNA glycosylase [K03648; EC 3.2.2.27]
- mutY (NWE55_09510): A/G-specific adenine glycosylase [K03575; EC 3.2.2.31]
- NWE55_15680: DNA-3-methyladenine glycosylase I [K01246; EC 3.2.2.20]
- NWE55_07735: exodeoxyribonuclease III [K01142; EC 3.1.11.2]
- polA (NWE55_08765): DNA polymerase I [K02335; EC 2.7.7.7]
- recJ (NWE55_06235): single-stranded-DNA-specific exonuclease RecJ [K07462; EC 3.1.-.-]
- ligA (NWE55_03620): NAD-dependent DNA ligase LigA [K01972; EC 6.5.1.2]

This pathway is Base excision repair - Myroides albus.
KEGG pathway mals03410
Class: Genetic Information Processing > Replication and repair

Base excision repair (BER) is the predominant DNA damage repair pathway for the processing of small base lesions, derived from oxidation and alkylation damages. BER is normally defined as DNA repair initiated by lesion-specific DNA glycosylases and completed by either of the two sub-pathways: short-patch BER where only one nucleotide is replaced and long-patch BER where 2-13 nucleotides are replaced. Each sub-pathway of BER relies on the formation of protein complexes that assemble at the site of the DNA lesion and facilitate repair in a coordinated fashion. This process of complex formation appears to provide an increase in specificity and efficiency to the BER pathway, thereby facilitating the maintenance of genome integrity by preventing the accumulation of highly toxic repair intermediates.
